L-arginine biosynthesis I (via L-ornithine)

Organism: Lactuca sativa
Source: LettuceCyc enzyme list, placed on PMN pathways by enzyme name (computationally predicted pathway/genome database)

Steps:
1. 2 ATP + L-glutamine + hydrogen carbonate + H2O => L-glutamate + carbamoyl phosphate + 2 ADP + phosphate + 2 H+ (EC 6.3.5.5; CARBPSYN-RXN)
   enzyme: carbamoyl phosphate synthetase, encoded by LSAT_1_V5_GN_2_115701, LSAT_1_V5_GN_0_41420, LSAT_1_V5_GN_2_73161, LSAT_1_V5_GN_5_128341, LSAT_1_V5_GN_9_7920, LSAT_1_V5_GN_8_97760
[L-ornithine biosynthesis I]
2. acetyl-CoA + L-glutamate => N-acetyl-L-glutamate + coenzyme A + H+ (EC 2.3.1.1; N-ACETYLTRANSFER-RXN)
   enzyme: N-acetylglutamate synthase, encoded by LSAT_1_V5_GN_2_131220, LSAT_1_V5_GN_4_161500, LSAT_1_V5_GN_2_110500, LSAT_1_V5_GN_7_20760, LSAT_1_V5_GN_6_110780, LSAT_1_V5_GN_1_18180, LSAT_1_V5_GN_2_82660
3. N-acetyl-L-glutamate + ATP => N-acetylglutamyl-phosphate + ADP (EC 2.7.2.8; ACETYLGLUTKIN-RXN)
   enzyme: acetylglutamate kinase, encoded by LSAT_1_V5_GN_5_164581
4. H+ + N-acetylglutamyl-phosphate + NADPH => N-acetyl-L-glutamate 5-semialdehyde + NADP+ + phosphate (EC 1.2.1.38; N-ACETYLGLUTPREDUCT-RXN)
   enzyme: N-acetylglutamylphosphate reductase, encoded by LSAT_1_V5_GN_9_108961
5. L-glutamate + N-acetyl-L-glutamate 5-semialdehyde <=> N-acetyl-L-ornithine + 2-oxoglutarate (EC 2.6.1.11; ACETYLORNTRANSAM-RXN)
   enzyme: N-acetylornithine aminotransferase, encoded by LSAT_1_V5_GN_5_7861, LSAT_1_V5_GN_5_5481, LSAT_1_V5_GN_5_6080
6. N-acetyl-L-ornithine + H2O => L-ornithine + acetate (EC 3.5.1.16; ACETYLORNDEACET-RXN)
   enzyme: acetylornithine deacetylase, encoded by LSAT_1_V5_GN_6_64460
7. L-ornithine + carbamoyl phosphate <=> H+ + L-citrulline + phosphate (EC 2.1.3.3; ORNCARBAMTRANSFER-RXN)
   enzyme: ornithine carbamoyltransferase, encoded by LSAT_1_V5_GN_6_14781
   follows step 1
8. L-aspartate + L-citrulline + ATP => H+ + L-arginino-succinate + diphosphate + AMP (EC 6.3.4.5; ARGSUCCINSYN-RXN)
   enzyme: argininosuccinate synthase, encoded by LSAT_1_V5_GN_5_13561
9. L-arginino-succinate => L-arginine + fumarate (EC 4.3.2.1; ARGSUCCINLYA-RXN)
   enzyme: argininosuccinate lyase, encoded by LSAT_1_V5_GN_6_104960, LSAT_1_V5_GN_9_75040

Genes (23): LSAT_1_V5_GN_2_115701, LSAT_1_V5_GN_0_41420, LSAT_1_V5_GN_2_73161, LSAT_1_V5_GN_5_128341, LSAT_1_V5_GN_9_7920, LSAT_1_V5_GN_8_97760, LSAT_1_V5_GN_2_131220, LSAT_1_V5_GN_4_161500, LSAT_1_V5_GN_2_110500, LSAT_1_V5_GN_7_20760, LSAT_1_V5_GN_6_110780, LSAT_1_V5_GN_1_18180, LSAT_1_V5_GN_2_82660, LSAT_1_V5_GN_5_164581, LSAT_1_V5_GN_9_108961, LSAT_1_V5_GN_5_7861, LSAT_1_V5_GN_5_5481, LSAT_1_V5_GN_5_6080, LSAT_1_V5_GN_6_64460, LSAT_1_V5_GN_6_14781, LSAT_1_V5_GN_5_13561, LSAT_1_V5_GN_6_104960, LSAT_1_V5_GN_9_75040

Identifier: ARGSYN-PWY
Pathway class: L-arginine Biosynthesis
Sub-pathways: L-ornithine biosynthesis I
Linked pathways: L-glutamate -> L-glutamate Biosynthesis; L-aspartate -> L-aspartate biosynthesis
Evidence in the reference record: computational

Summary (from the reference record of this pathway):
In bacteria, fungi and plants, arginine is synthesized from ornithine. Ornithine can be formed either from the liner pathway (depicted here), or from the cyclic pathway (arginine biosynthesis II (acetyl cycle)). In the linear pathway, acetylornithine deacetylase (NAOD) is required for releasing ornithine from acetylornithine. NAOD activity has not been reported in plants. In the cyclic pathway, acetylornithine:N-acetylglutamate actyltransferase is required for releasing ornithine from acetylornithine. Arabidopsis homologs have been identified for catalyzing each of the steps in arginine biosynthesis. Yet, none has been demonstrated with enzyme activity experimentally.
